Organism: Malus domestica
Source: MapMan bin assignment (PLAZA 5.0)

Genes assigned to this bin (3):
- MD12G1227000
- MD13G1176200
- MD16G1178000

MapMan bin: Nucleotide metabolism > purines > extracellular ATP > nucleoside hydrolase (NSH3)
Identifier: 6.1.6.4
Parent bin: Nucleotide metabolism > purines > extracellular ATP
